Organism: Flavobacterium aquaticum. Proteins placed by automatic annotation (unreviewed entries).

Sub-pathway: FAD from FMN
Step 1 of 1: FAD synthase (EC 2.7.7.2); riboflavin kinase (EC 2.7.1.26). Genes: B0I03_103308 (A0A327YT83)
  FMN + ATP + H(+) = FAD + diphosphate [RHEA:17237]
  riboflavin + ATP = FMN + ADP + H(+) [RHEA:14357]

Pathway: FAD biosynthesis (cofactor biosynthesis) in Flavobacterium aquaticum.
